Lipoprotein biosynthesis (diacylglyceryl transfer) in Klenkia brasiliensis

Class: Protein modification. Proteins placed by automatic annotation (unreviewed entries).

Member: phosphatidylglycerol--prolipoprotein diacylglyceryl transferase (EC 2.5.1.145). Genes: lgt (SAMN05660324_3045, A0A1G7VFG9)
  L-cysteinyl-[prolipoprotein] + a 1,2-diacyl-sn-glycero-3-phospho-(1'-sn-glycerol) = an S-1,2-diacyl-sn-glyceryl-L-cysteinyl-[prolipoprotein] + sn-glycerol 1-phosphate + H(+) [RHEA:56712]
